Phosphotransferase system (PTS) - Caballeronia sp. SBC2
KEGG pathway caba02060
Organism: Caballeronia sp. SBC2 (Prokaryotes > Bacteria > Betaproteobacteria > Caballeronia)
Projected from a reference pathway through KEGG orthologs, so not all of it need apply to this organism.
Class: Environmental Information Processing > Membrane transport

The phosphoenolpyruvate (PEP)-dependent phosphotransferase system (PTS) is a major mechanism used by bacteria for uptake of carbohydrates, particularly hexoses, hexitols, and disaccharides, where the source of energy is from PEP. The PTS consists of two general components, enzyme I (EI) and histidine phosphocarrier protein (HPr), and of membrane-bound sugar specific permeases (enzymes II). Each enzyme II (EII) complex consists of one or two hydrophobic integral membrane domains (domains C and D) and two hydrophilic domains (domains A and B). EII complexes may exist as distinct proteins or as a single multidomain protein. The PTS catalyzes the uptake of carbohydrates and their conversion into their respective phosphoesters during transport. There are four successive phosphoryl transfers in the PTS. Initial autophosphorylation of EI, using PEP as a substrate, is followed by transfer of the phosphoryl group from EI to HPr. EIIA catalyzes the self-phosphoryl transfer from HPr after which the phosphoryl group is transferred to histidine or cysteine residues of EIIB. The sugar is transported through the membrane-bound EIIC and is phosphorylated by the appropriate sugar-specific EIIB.

Interactions and regulation (reference wiring, genes placed by orthology):
* Key: -> activation, -| inhibition, => induced expression, =| repressed expression, --- binding, -+- dissociation, ..> indirect effect, -/- lost interaction, ... state change.
* ptsI -> ptsH (phosphorylation)
* ptsH -> nagE; SBC2_02700 [manXa] (phosphorylation)
* SBC2_02700 [manXa] is linked to D-Mannose 6-phosphate (relation type not given)
* nagE is linked to N-Acetyl-D-glucosamine 6-phosphate (relation type not given)
* ptsI -> ptsH/SBC2_03010 [fruB] (phosphorylation)
* D-Mannose is linked to SBC2_02700 [manXa] (relation type not given)
* N-Acetyl-D-glucosamine is linked to nagE (relation type not given)
* Nitrogen is linked to ptsN (relation type not given)

Genes:
* ptsH (SBC2_02710): phosphocarrier protein HPr [K02784]
* SBC2_02700: PTS system fructose IIA component [K02793; EC 2.7.1.191]
* nagE (SBC2_03020): PTS system N-acetylglucosamine-specific EIICBA component [K02804; EC 2.7.1.193]
* ptsN (SBC2_03340): nitrogen PTS system EIIA component [K02806; EC 2.7.1.-]
* ptsI (SBC2_02720): Phosphoenolpyruvate-protein phosphotransferase [K08483; EC 2.7.3.9]
* SBC2_03010: PEP-utilizing enzyme, TIM barrel domain [K23993; EC 2.7.3.9, 2.7.1.202]
